MapMan bin: RNA processing > pre-mRNA splicing > U2-type-intron-specific major spliceosome > U4/U6 small nuclear ribonucleoprotein particle (snRNP)
Species: Trochodendron aralioides
Database: MapMan bin assignment (PLAZA 5.0)
Identifier: 16.2.1.3
Parent bin: RNA processing > pre-mRNA splicing > U2-type-intron-specific major spliceosome
Child terms with annotated genes: RNA processing > pre-mRNA splicing > U2-type-intron-specific major spliceosome > U4/U6 small nuclear ribonucleoprotein particle (snRNP) > protein factor (PRPF3) (2); RNA processing > pre-mRNA splicing > U2-type-intron-specific major spliceosome > U4/U6 small nuclear ribonucleoprotein particle (snRNP) > protein factor (PRPF4) (2); RNA processing > pre-mRNA splicing > U2-type-intron-specific major spliceosome > U4/U6 small nuclear ribonucleoprotein particle (snRNP) > protein factor (PRPF31) (2); RNA processing > pre-mRNA splicing > U2-type-intron-specific major spliceosome > U4/U6 small nuclear ribonucleoprotein particle (snRNP) > protein factor (NHP2L1/SNU13) (8)

RNA processing > pre-mRNA splicing > U2-type-intron-specific major spliceosome > U4/U6 small nuclear ribonucleoprotein particle (snRNP) > protein factor (PRPF3) (2):
- TAR320G0003
- TAR623G1133

RNA processing > pre-mRNA splicing > U2-type-intron-specific major spliceosome > U4/U6 small nuclear ribonucleoprotein particle (snRNP) > protein factor (PRPF4) (2):
- TAR065G0005
- TAR369G0628

RNA processing > pre-mRNA splicing > U2-type-intron-specific major spliceosome > U4/U6 small nuclear ribonucleoprotein particle (snRNP) > protein factor (PRPF31) (2):
- TAR629G1020
- TAR371G0609

RNA processing > pre-mRNA splicing > U2-type-intron-specific major spliceosome > U4/U6 small nuclear ribonucleoprotein particle (snRNP) > protein factor (NHP2L1/SNU13) (8):
TAR623G1184, TAR636G0842, TAR371G0534, TAR625G0003, TAR383G0378, TAR374G1019, TAR369G0132, TAR633G1360
